Fatty acid beta-oxidation in Mangrovimonas spongiae

Class: Lipid metabolism. Proteins placed by automatic annotation (unreviewed entries).

Member: 3-hydroxyacyl-CoA dehydrogenase (EC 1.1.1.35). Genes: EJA19_10245 (A0A3R9PIZ5)
  a (3S)-3-hydroxyacyl-CoA + NAD(+) = a 3-oxoacyl-CoA + NADH + H(+) [RHEA:22432]
